Inorganic nutrients metabolism

Organism: Sesamum indicum
Source: Plant Reactome R-SIN-5368291; GO: metabolic process (GO:0008152)

Inferred computationally, by protein orthology, from the curated rice pathway; names of forms and residue numbers follow that pathway's proteins.

Part of: Metabolism and regulation
Child pathways:
- Ammonia assimilation cycle
- Cyanate degradation
- Nitrate assimilation
- Sulfate activation for sulfonation
- Thiosulfate disproportionation III (rhodanese)
- Response to iron deficiency

Participating genes (sub-pathways included) (30): LOC105156604, LOC105156948, LOC105158413, LOC105162731, LOC105165713, LOC105167750, LOC105168258, LOC105168955, LOC105171134, LOC105171289, LOC105172429, LOC105174058, LOC105175858, LOC105176500, LOC105180371, MTO3, SIN_1002828, SIN_1004458, SIN_1005453, SIN_1005871, SIN_1007837, SIN_1009219, SIN_1014224, SIN_1016432, SIN_1018697, SIN_1022057, SIN_1023082, SIN_1026540, SIN_1026843, YSL1